Organism: Dialister succinatiphilus YIT 11850. Proteins placed by automatic annotation (unreviewed entries).

Other members. Genes: HMPREF9453_01659 (H1D221)

Pathway: UDP-alpha-D-xylose biosynthesis (nucleotide-sugar biosynthesis) in Dialister succinatiphilus YIT 11850.
